Organism: Rhizopus delemar RA 99-880. Proteins placed by automatic annotation (unreviewed entries).

Sub-pathway: 2-oxobutanoate from L-threonine
Step 1 of 1: threonine ammonia-lyase (EC 4.3.1.19). Genes: RO3G_02765 (I1BPD1)
  L-threonine = 2-oxobutanoate + NH4(+) [RHEA:22108]

Sub-pathway: L-isoleucine from 2-oxobutanoate
Step 1 of 4: acetolactate synthase (EC 2.2.1.6). Genes: RO3G_03066 (I1BQ82)
  2 pyruvate + H(+) = (2S)-2-acetolactate + CO2 [RHEA:25249]
Step 3 of 4: dihydroxy-acid dehydratase (EC 4.2.1.9). Genes: RO3G_02097 (I1BMG3)
  (2R)-2,3-dihydroxy-3-methylbutanoate = 3-methyl-2-oxobutanoate + H2O [RHEA:24809]
  (2R,3R)-2,3-dihydroxy-3-methylpentanoate = (S)-3-methyl-2-oxopentanoate + H2O [RHEA:27694]
Step 3 of 4: dihydroxy-acid dehydratase (EC 4.2.1.9). Genes: RO3G_08366 (I1C5D1)
  (2R,3R)-2,3-dihydroxy-3-methylpentanoate = (S)-3-methyl-2-oxopentanoate + H2O [RHEA:27694]
  (2R)-2,3-dihydroxy-3-methylbutanoate = 3-methyl-2-oxobutanoate + H2O [RHEA:24809]

Not placed at a step:
Other members. Genes: RO3G_02885 (I1BPQ1), RO3G_03051 (I1BQ67), RO3G_10633 (I1CBU3), RO3G_11577 (I1CEI6)

Pathway: L-isoleucine biosynthesis (amino-acid biosynthesis) in Rhizopus delemar RA 99-880.
